# Clade-specific metabolism > Brassicaceae > glucosinolate biosynthesis > secondary modifications > benzoyl-CoA ligase (BZO1)

Organism: Hordeum vulgare
Source: MapMan bin assignment (PLAZA 5.0)

Genes assigned to this bin (7):
Horvu_MOREX_2H01G722300, Horvu_MOREX_2H01G786600, Horvu_MOREX_3H01G711300, Horvu_MOREX_4H01G487300, Horvu_MOREX_5H01G524600, Horvu_MOREX_5H01G524700, Horvu_MOREX_5H01G530600

Identifier: 30.1.1.10.5
Parent bin: Clade-specific metabolism > Brassicaceae > glucosinolate biosynthesis > secondary modifications
